Afu_draft (panAsp-GEM): Biosynthesis of steroids
Organism: Aspergillus fumigatus
6 reactions and 7 genes.
The model file names no subsystems; reactions are grouped by the subsystem or pathway that their identifiers have in BiGG, VMH, KEGG or MetaCyc, so a group may be only a fragment of its pathway.

reaction | equation | compartment | EC | gene rule | PMID
R2514: presqualene-diphosphate diphosphate-lyase (reducing, squalene-forming) | NADPH + presqualene diphosphate → NADP(+) + diphosphate + squalene | mitochondrion | 1.3.1.96, 2.5.1.21 | cluster_7362 | -
R2517: obtusifoliol,[reduced NADPH---hemoprotein reductase]:oxygen oxidoreductase (14-methyl cleaving) | 3 NADPH + 3 oxygen + obtusifoliol → 3 NADP(+) + 4 H2O + 4alpha-methyl-5alpha-ergosta-8,14,24(28)-trien-3beta-ol + formate | cytoplasm | 1.14.14.154 | cluster_794 | -
R2518: 4alpha-methyl-5alpha-ergosta-8,14,24(28)-dien-3beta-ol Delta14-sterol reductase | NADP(+) + 4alpha-methyl-5alpha-ergosta-8,24-dien-3beta-ol → NADPH + 4alpha-methyl-5alpha-ergosta-8,14,24(28)-trien-3beta-ol | cytoplasm | 1.3.1.70 | cluster_6217 | -
R1545: trans,trans-Farnesyl-diphosphate:isopentenyl-diphosphate farnesyltranstransferase | 2-trans,6-trans-farnesyl diphosphate + isopentenyl diphosphate → diphosphate + geranylgeranyl diphosphate | cytoplasm | 2.5.1.29 | cluster_4779 or cluster_9393 | -
R1546: trans,trans-Farnesyl-diphosphate:isopentenyl-diphosphate farnesyltranstransferase | isopentenyl diphosphate [lipid_particle] + 2-trans,6-trans-farnesyl diphosphate [lipid_particle] → diphosphate [lipid_particle] + geranylgeranyl diphosphate [lipid_particle] | lipid_particle | 2.5.1.29 | cluster_9042 | -
R1550: Isopentenyl-diphosphate delta3-delta2-isomerase | isopentenyl diphosphate ⇌ dimethylallyl diphosphate | cytoplasm | 5.3.3.2 | cluster_11245 | -